MapMan bin: Lipid metabolism > lipid transport > phospholipid transverse translocation > scramblase
Species: Galdieria sulphuraria
Database: MapMan bin assignment (Mercator4 X4, Ensembl Plants 39)
Identifier: 5.8.5.2
Parent bin: Lipid metabolism > lipid transport > phospholipid transverse translocation

Genes assigned to this bin (1):
- Gasu_11590 (phospholipid scramblase-like protein)
